Na+-translocating Fd:NADH oxidoreductase in Listeria monocytogenes EGD-e

Genome GCF_000196035.1 (Bacilli); 1 of 6 orthologous groups present.

- RnfC, Na+-translocating ferredoxin:NAD+ oxidoreductase  RNF, RnfC subunit (COG4656; EC 7.2.1.2): lmo1142 (NP_464667.1, 454 aa)
  2 reduced [2Fe-2S]-[ferredoxin] + Na(+)(in) + NAD(+) + H(+) = 2 oxidized [2Fe-2S]-[ferredoxin] + Na(+)(out) + NADH
Not found in this genome: RnfA (COG4657), RnfB (COG2878), RnfD (COG4658), RnfE (COG4660), RnfG (COG4659)
